# Novobiocin biosynthesis - Neisseria subflava
KEGG pathway nsf00401
Organism: Neisseria subflava (Prokaryotes > Bacteria > Betaproteobacteria > Neisseria)
Projected from a reference pathway through KEGG orthologs, so not all of it need apply to this organism.
Class: Metabolism > Biosynthesis of other secondary metabolites

## Reactions
* L-Tyrosine <=> 3-(4-Hydroxyphenyl)pyruvate. L-Tyrosine + 2-Oxoglutarate <=> 3-(4-Hydroxyphenyl)pyruvate + L-Glutamate (R00734, EC 2.6.1.1, 2.6.1.57, 2.6.1.9). Catalysed by aspartate aminotransferase: FAH66_06510; histidinol-phosphate aminotransferase: FAH66_00670; aromatic-amino-acid transaminase: FAH66_06555.
* Prephenate => 3-(4-Hydroxyphenyl)pyruvate. Prephenate + NAD+ <=> 3-(4-Hydroxyphenyl)pyruvate + CO2 + NADH + H+ (R01728, EC 1.3.1.12). Catalysed by prephenate dehydrogenase: FAH66_06695.
